Dimethylallyl diphosphate biosynthesis in Desulfarculus baarsii DSM 2075

Class: Isoprenoid biosynthesis. Proteins placed by automatic annotation (unreviewed entries).

Sub-pathway: dimethylallyl diphosphate from (2E)-4-hydroxy-3-methylbutenyl diphosphate
Step 1 of 1: 4-hydroxy-3-methylbut-2-enyl diphosphate reductase (EC 1.17.7.4). Genes: ispH (Deba_1165, E1QIW0)
  isopentenyl diphosphate + 2 oxidized [2Fe-2S]-[ferredoxin] + H2O = (2E)-4-hydroxy-3-methylbut-2-enyl diphosphate + 2 reduced [2Fe-2S]-[ferredoxin] + 2 H(+) [RHEA:24488]
  dimethylallyl diphosphate + 2 oxidized [2Fe-2S]-[ferredoxin] + H2O = (2E)-4-hydroxy-3-methylbut-2-enyl diphosphate + 2 reduced [2Fe-2S]-[ferredoxin] + 2 H(+) [RHEA:24825]
